Regulon: Araha.1623s0004 targets
Species: Arabidopsis halleri
Database: PlantRegMap
Method: promoter scan with the factor's binding motif, no further support

Genes with the motif in their promoter (190):
Araha.0122s0003 Araha.0138s0004 Araha.0214s0002 Araha.0293s0001 Araha.0297s0001 Araha.0323s0008 Araha.0398s0001 Araha.0398s0004 Araha.0408s0005 Araha.0661s0007 Araha.10017s0002 Araha.10136s0001 Araha.10294s0001 Araha.10656s0011 Araha.10656s0016 Araha.1089s0002 Araha.11097s0004 Araha.1117s0002 Araha.11312s0004 Araha.11551s0028 Araha.1159s0013 Araha.11735s0007 Araha.11756s0331 Araha.11756s0377 Araha.11756s0386
Araha.12162s0003 Araha.12168s0004 Araha.12168s0005 Araha.12291s0010 Araha.12369s0003 Araha.12369s0004 Araha.12769s0001 Araha.12817s0001 Araha.12970s0007 Araha.13048s0002 Araha.13048s0011 Araha.13048s0012 Araha.13289s0002 Araha.13406s0006 Araha.14004s0001 Araha.14034s0012 Araha.1420s0009 Araha.14227s0008 Araha.14378s0001 Araha.14419s0001 Araha.14546s0001 Araha.14754s0008 Araha.14860s0002 Araha.15042s0001 Araha.15432s0001
Araha.15535s0001 Araha.15606s0002 Araha.15627s0018 Araha.15726s0003 Araha.1612s0015 Araha.16488s0007 Araha.16649s0002 Araha.16649s0003 Araha.16722s0001 Araha.17197s0001 Araha.17306s0001 Araha.17634s0002 Araha.17825s0001 Araha.17851s0005 Araha.17879s0004 Araha.18277s0002 Araha.18479s0001 Araha.18863s0002 Araha.19205s0003 Araha.19845s0007 Araha.20024s0001 Araha.20436s0002 Araha.20565s0004 Araha.20723s0001 Araha.20936s0002
Araha.21176s0003 Araha.2133s0001 Araha.2152s0007 Araha.2152s0030 Araha.21611s0002 Araha.21654s0004 Araha.21986s0001 Araha.2210s0020 Araha.2310s0008 Araha.23328s0003 Araha.2363s0004 Araha.23957s0001 Araha.24172s0002 Araha.2459s0003 Araha.24677s0003 Araha.24857s0001 Araha.25299s0017 Araha.2633s0002 Araha.26860s0006 Araha.27194s0003 Araha.27401s0001 Araha.27928s0004 Araha.28036s0007 Araha.28500s0003 Araha.28833s0005
Araha.2885s0001 Araha.29341s0001 Araha.30709s0002 Araha.31037s0001 Araha.31314s0001 Araha.3152s0009 Araha.31673s0001 Araha.31737s0005 Araha.31859s0001 Araha.31974s0002 Araha.3199s0024 Araha.3205s0025 Araha.3209s0001 Araha.3212s0005 Araha.3284s0002 Araha.3287s0010 Araha.33322s0001 Araha.33322s0005 Araha.33550s0005 Araha.33702s0007 Araha.33728s0003 Araha.33728s0004 Araha.3372s0002 Araha.33903s0001 Araha.3415s0002
Araha.34831s0003 Araha.3485s0001 Araha.35643s0001 Araha.36378s0001 Araha.36951s0001 Araha.3696s0013 Araha.37537s0007 Araha.3761s0003 Araha.3837s0006 Araha.3868s0014 Araha.3948s0001 Araha.4092s0006 Araha.41332s0002 Araha.41733s0001 Araha.41812s0001 Araha.4408s0004 Araha.44401s0001 Araha.4531s0011 Araha.4531s0015 Araha.45747s0002 Araha.45788s0001 Araha.4625s0002 Araha.4687s0007 Araha.46911s0001 Araha.4765s0010
Araha.4889s0001 Araha.5058s0001 Araha.51012s0002 Araha.5150s0021 Araha.5333s0002 Araha.53526s0001 Araha.54230s0001 Araha.5618s0009 Araha.57288s0003 Araha.57889s0003 Araha.58853s0002 Araha.60889s0002 Araha.63922s0001 Araha.65587s0001 Araha.6662s0001 Araha.6662s0002 Araha.67361s0002 Araha.67361s0003 Araha.6740s0002 Araha.6867s0001 Araha.70250s0001 Araha.71984s0002 Araha.72494s0001 Araha.7254s0006 Araha.7283s0016
Araha.7299s0004 Araha.7389s0007 Araha.7395s0009 Araha.7496s0003 Araha.7612s0025 Araha.7720s0002 Araha.7784s0004 Araha.7802s0009 Araha.7942s0002 Araha.8148s0006 Araha.8614s0008 Araha.8689s0010 Araha.8789s0003 Araha.8952s0005 Araha.9505s0004
